Cell Envelope Biosynthesis in Moraxella porci DSM 25326 CCUG 54912
Subsystem of EMBL GEMs Moraxella porci DSM 25326 CCUG 54912, a genome-scale metabolic model of Moraxella porci DSM 25326 CCUG 54912. It holds 125 reactions and 36 genes.
The model file names no subsystems; reactions are grouped by the subsystem or pathway that their identifiers have in BiGG, VMH, KEGG or MetaCyc, so a group may be only a fragment of its pathway.

1. 3-oxoacyl-[acyl-carrier-protein] reductase (n-C4:0) (3OAR40), EC 1.1.1.100
   Acetoacetyl-ACP + H+ + Nicotinamide adenine dinucleotide phosphate - reduced ⇌ (3R)-3-Hydroxyacyl-[acyl-carrier protein] + Nicotinamide adenine dinucleotide phosphate  (cytosol)
   Genes: WP_078317434.1 or WP_078318465.1

2. 3-hydroxyacyl-[acyl-carrier-protein] dehydratase (n-C4:0) (3HAD40), EC 4.2.1.58
   (3R)-3-Hydroxyacyl-[acyl-carrier protein] → But-2-enoyl-[acyl-carrier protein] + H2O  (cytosol)
   Genes: WP_078318545.1

3. Enoyl-[acyl-carrier-protein] reductase (NADH) (n-C4:0) (EAR40x), EC 2.3.1.-
   But-2-enoyl-[acyl-carrier protein] + H+ + Nicotinamide adenine dinucleotide - reduced → Butyryl-ACP (n-C4:0ACP) + Nicotinamide adenine dinucleotide  (cytosol)
   Genes: WP_078317042.1

4. 3-oxoacyl-[acyl-carrier-protein] synthase (n-C6:0) (3OAS60), EC 2.3.1.86
   Butyryl-ACP (n-C4:0ACP) + H+ + Malonyl-[acyl-carrier protein] → 3-Oxohexanoyl-[acyl-carrier protein] + Acyl carrier protein + CO2  (cytosol)
   Genes: WP_078316916.1 or WP_078317364.1 or WP_078317976.1

5. 3-oxoacyl-[acyl-carrier-protein] reductase (n-C6:0) (3OAR60), EC 2.3.1.86
   3-Oxohexanoyl-[acyl-carrier protein] + H+ + Nicotinamide adenine dinucleotide phosphate - reduced ⇌ (R)-3-Hydroxyhexanoyl-[acyl-carrier protein] + Nicotinamide adenine dinucleotide phosphate  (cytosol)
   Genes: WP_078317434.1 or WP_078318465.1

6. 3-hydroxyacyl-[acyl-carrier-protein] dehydratase (n-C6:0) (3HAD60), EC 4.2.1.59
   (R)-3-Hydroxyhexanoyl-[acyl-carrier protein] → H2O + Trans-Hex-2-enoyl-[acyl-carrier protein]  (cytosol)
   Genes: WP_078318545.1

7. Enoyl-[acyl-carrier-protein] reductase (NADH) (n-C6:0) (EAR60x), EC 2.3.1.-
   H+ + Nicotinamide adenine dinucleotide - reduced + Trans-Hex-2-enoyl-[acyl-carrier protein] → Hexanoyl-ACP (n-C6:0ACP) + Nicotinamide adenine dinucleotide  (cytosol)
   Genes: WP_078317042.1

8. 3-oxoacyl-[acyl-carrier-protein] synthase (n-C8:0) (3OAS80), EC 2.3.1.86
   H+ + Hexanoyl-ACP (n-C6:0ACP) + Malonyl-[acyl-carrier protein] → 3-Oxooctanoyl-[acyl-carrier protein] + Acyl carrier protein + CO2  (cytosol)
   Genes: WP_078316916.1 or WP_078317364.1 or WP_078317976.1

9. 3-oxoacyl-[acyl-carrier-protein] reductase (n-C8:0) (3OAR80), EC 2.3.1.86
   3-Oxooctanoyl-[acyl-carrier protein] + H+ + Nicotinamide adenine dinucleotide phosphate - reduced ⇌ (R)-3-Hydroxyoctanoyl-[acyl-carrier protein] + Nicotinamide adenine dinucleotide phosphate  (cytosol)
   Genes: WP_078317434.1 or WP_078318465.1

10. 3-hydroxyacyl-[acyl-carrier-protein] dehydratase (n-C8:0) (3HAD80), EC 4.2.1.59
   (R)-3-Hydroxyoctanoyl-[acyl-carrier protein] → H2O + Trans-Oct-2-enoyl-[acyl-carrier protein]  (cytosol)
   Genes: WP_078318545.1

11. Enoyl-[acyl-carrier-protein] reductase (NADH) (n-C8:0) (EAR80x), EC 2.3.1.-
   H+ + Nicotinamide adenine dinucleotide - reduced + Trans-Oct-2-enoyl-[acyl-carrier protein] → Nicotinamide adenine dinucleotide + Octanoyl-ACP (n-C8:0ACP)  (cytosol)
   Genes: WP_078317042.1

12. 3-oxoacyl-[acyl-carrier-protein] synthase (n-C10:0) (3OAS100), EC 2.3.1.86
   H+ + Malonyl-[acyl-carrier protein] + Octanoyl-ACP (n-C8:0ACP) → 3-Oxodecanoyl-[acyl-carrier protein] + Acyl carrier protein + CO2  (cytosol)
   Genes: WP_078316916.1 or WP_078317364.1 or WP_078317976.1

13. 3-oxoacyl-[acyl-carrier-protein] reductase (n-C10:0) (3OAR100), EC 2.3.1.86
   3-Oxodecanoyl-[acyl-carrier protein] + H+ + Nicotinamide adenine dinucleotide phosphate - reduced ⇌ (R)-3-Hydroxydecanoyl-[acyl-carrier protein] + Nicotinamide adenine dinucleotide phosphate  (cytosol)
   Genes: WP_078317434.1 or WP_078318465.1

14. 3-hydroxyacyl-[acyl-carrier-protein] dehydratase (n-C10:0) (3HAD100), EC 4.2.1.59
   (R)-3-Hydroxydecanoyl-[acyl-carrier protein] → H2O + Trans-Dec-2-enoyl-[acyl-carrier protein]  (cytosol)
   Genes: WP_078318545.1

15. Enoyl-[acyl-carrier-protein] reductase (NADH) (n-C10:0) (EAR100x), EC 2.3.1.-
   H+ + Nicotinamide adenine dinucleotide - reduced + Trans-Dec-2-enoyl-[acyl-carrier protein] → Decanoyl-ACP (n-C10:0ACP) + Nicotinamide adenine dinucleotide  (cytosol)
   Genes: WP_078317042.1

16. 3-oxoacyl-[acyl-carrier-protein] synthase (n-C12:0) (3OAS120), EC 2.3.1.86
   Decanoyl-ACP (n-C10:0ACP) + H+ + Malonyl-[acyl-carrier protein] → 3-Oxododecanoyl-[acyl-carrier protein] + Acyl carrier protein + CO2  (cytosol)
   Genes: WP_078316916.1 or WP_078317364.1 or WP_078317976.1

17. 3-oxoacyl-[acyl-carrier-protein] reductase (n-C12:0) (3OAR120), EC 2.3.1.86
   3-Oxododecanoyl-[acyl-carrier protein] + H+ + Nicotinamide adenine dinucleotide phosphate - reduced ⇌ (R)-3-Hydroxydodecanoyl-[acyl-carrier protein] + Nicotinamide adenine dinucleotide phosphate  (cytosol)
   Genes: WP_078317434.1 or WP_078318465.1

18. 3-hydroxyacyl-[acyl-carrier-protein] dehydratase (n-C12:0) (3HAD120), EC 4.2.1.59
   (R)-3-Hydroxydodecanoyl-[acyl-carrier protein] → H2O + Trans-Dodec-2-enoyl-[acyl-carrier protein]  (cytosol)
   Genes: WP_078318545.1

19. Enoyl-[acyl-carrier-protein] reductase (NADH) (n-C12:0) (EAR120x), EC 2.3.1.-
   H+ + Nicotinamide adenine dinucleotide - reduced + Trans-Dodec-2-enoyl-[acyl-carrier protein] → Dodecanoyl-ACP (n-C12:0ACP) + Nicotinamide adenine dinucleotide  (cytosol)
   Genes: WP_078317042.1

20. 3-oxoacyl-[acyl-carrier-protein] synthase (n-C14:0) (3OAS140), EC 2.3.1.86
   Dodecanoyl-ACP (n-C12:0ACP) + H+ + Malonyl-[acyl-carrier protein] → 3-Oxotetradecanoyl-[acyl-carrier protein] + Acyl carrier protein + CO2  (cytosol)
   Genes: WP_078316916.1 or WP_078317364.1 or WP_078317976.1

21. 3-oxoacyl-[acyl-carrier-protein] reductase (n-C14:0) (3OAR140), EC 2.3.1.86
   3-Oxotetradecanoyl-[acyl-carrier protein] + H+ + Nicotinamide adenine dinucleotide phosphate - reduced ⇌ (R)-3-Hydroxytetradecanoyl-[acyl-carrier protein] + Nicotinamide adenine dinucleotide phosphate  (cytosol)
   Genes: WP_078317434.1 or WP_078318465.1

22. 3-hydroxyacyl-[acyl-carrier-protein] dehydratase (n-C14:0) (3HAD140), EC 4.2.1.59
   (R)-3-Hydroxytetradecanoyl-[acyl-carrier protein] → H2O + Trans-Tetradec-2-enoyl-[acyl-carrier protein]  (cytosol)
   Genes: WP_078318545.1

23. Enoyl-[acyl-carrier-protein] reductase (NADH) (n-C14:0) (EAR140x), EC 2.3.1.-
   H+ + Nicotinamide adenine dinucleotide - reduced + Trans-Tetradec-2-enoyl-[acyl-carrier protein] → Myristoyl-ACP (n-C14:0ACP) + Nicotinamide adenine dinucleotide  (cytosol)
   Genes: WP_078317042.1

24. 3-oxoacyl-[acyl-carrier-protein] synthase (n-C16:0) (3OAS160), EC 2.3.1.86
   H+ + Malonyl-[acyl-carrier protein] + Myristoyl-ACP (n-C14:0ACP) → 3-Oxohexadecanoyl-[acyl-carrier protein] + Acyl carrier protein + CO2  (cytosol)
   Genes: WP_078316916.1 or WP_078317364.1 or WP_078317976.1

25. 3-oxoacyl-[acyl-carrier-protein] reductase (n-C16:0) (3OAR160), EC 2.3.1.86
   3-Oxohexadecanoyl-[acyl-carrier protein] + H+ + Nicotinamide adenine dinucleotide phosphate - reduced ⇌ R-3-hydroxypalmitoyl-[acyl-carrier protein] + Nicotinamide adenine dinucleotide phosphate  (cytosol)
   Genes: WP_078317434.1 or WP_078318465.1

26. 3-hydroxyacyl-[acyl-carrier-protein] dehydratase (n-C16:0) (3HAD160), EC 4.2.1.59
   R-3-hydroxypalmitoyl-[acyl-carrier protein] → H2O + Trans-Hexadec-2-enoyl-[acyl-carrier protein]  (cytosol)
   Genes: WP_078318545.1

27. Enoyl-[acyl-carrier-protein] reductase (NADH) (n-C16:0) (EAR160x), EC 1.3.1.9
   H+ + Nicotinamide adenine dinucleotide - reduced + Trans-Hexadec-2-enoyl-[acyl-carrier protein] → Nicotinamide adenine dinucleotide + Palmitoyl-ACP (n-C16:0ACP)  (cytosol)
   Genes: WP_078317042.1

28. 3-oxoacyl-[acyl-carrier-protein] synthase (n-C18:0) (3OAS180), EC 2.3.1.41
   H+ + Malonyl-[acyl-carrier protein] + Palmitoyl-ACP (n-C16:0ACP) → 3-Oxooctadecanoyl-[acyl-carrier protein] + Acyl carrier protein + CO2  (cytosol)
   Genes: WP_078316916.1 or WP_078317364.1 or WP_078317976.1

29. 3-oxoacyl-[acyl-carrier-protein] reductase (n-C18:0) (3OAR180), EC 1.1.1.100
   3-Oxooctadecanoyl-[acyl-carrier protein] + H+ + Nicotinamide adenine dinucleotide phosphate - reduced ⇌ (R)-3-Hydroxyoctadecanoyl-[acyl-carrier protein] + Nicotinamide adenine dinucleotide phosphate  (cytosol)
   Genes: WP_078317434.1 or WP_078318465.1

30. 3-hydroxyacyl-[acyl-carrier-protein] dehydratase (n-C18:0) (3HAD180), EC 4.2.1.61
   (R)-3-Hydroxyoctadecanoyl-[acyl-carrier protein] → H2O + Trans-octadec-2-enoyl-[acyl-carrier protein]  (cytosol)
   Genes: WP_078318545.1

31. Enoyl-[acyl-carrier-protein] reductase (NADH) (n-C18:0) (EAR180x), EC 1.3.1.9
   H+ + Nicotinamide adenine dinucleotide - reduced + Trans-octadec-2-enoyl-[acyl-carrier protein] → Nicotinamide adenine dinucleotide + Octadecanoyl-ACP (n-C18:0ACP)  (cytosol)
   Genes: WP_078317042.1

32. Enoyl-[acyl-carrier-protein] reductase (NADPH) (n-C18:0) (EAR180y), EC 1.3.1.10
   H+ + Nicotinamide adenine dinucleotide phosphate - reduced + Trans-octadec-2-enoyl-[acyl-carrier protein] → Nicotinamide adenine dinucleotide phosphate + Octadecanoyl-ACP (n-C18:0ACP)  (cytosol)
   Genes: WP_078317042.1

33. Acyl-[acyl-carrier-protein] synthetase (n-C14:0) (AACPS1), EC 6.2.1.20
   Acyl carrier protein + ATP + Tetradecanoate (n-C14:0) → AMP + Myristoyl-ACP (n-C14:0ACP) + Diphosphate  (cytosol)
   Genes: WP_078317735.1

34. Acyl-[acyl-carrier-protein] synthetase  (n-C14:1) (AACPS2), EC 6.2.1.20
   Acyl carrier protein + ATP + Tetradecenoate (n-C14:1) → AMP + Diphosphate + Cis-tetradec-7-enoyl-[acyl-carrier protein] (n-C14:1)  (cytosol)
   Genes: WP_078317735.1

35. 3-oxoacyl-[acyl-carrier-protein] synthase (n-C16:1) (3OAS161), EC 2.3.1.41
   H+ + Malonyl-[acyl-carrier protein] + Cis-tetradec-7-enoyl-[acyl-carrier protein] (n-C14:1) → 3-oxo-cis-palm-9-eoyl-[acyl-carrier protein] + Acyl carrier protein + CO2  (cytosol)
   Genes: WP_078316916.1 or WP_078317976.1

36. 3-oxoacyl-[acyl-carrier-protein] reductase (n-C16:1) (3OAR161), EC 1.1.1.100
   3-oxo-cis-palm-9-eoyl-[acyl-carrier protein] + H+ + Nicotinamide adenine dinucleotide phosphate - reduced → (R)-3-hydroxy-cis-palm-9-eoyl-[acyl-carrier protein] + Nicotinamide adenine dinucleotide phosphate  (cytosol)
   Genes: WP_078317434.1 or WP_078318465.1

37. 3-hydroxyacyl-[acyl-carrier-protein] dehydratase (n-C16:1) (3HAD161), EC 4.2.1.61
   (R)-3-hydroxy-cis-palm-9-eoyl-[acyl-carrier protein] → H2O + Trans-3-cis-9-palmitoleoyl-[acyl-carrier protein]  (cytosol)
   Genes: WP_078318545.1

38. Enoyl-[acyl-carrier-protein] reductase (NADH) (n-C16:1) (EAR161x), EC 1.3.1.9
   H+ + Nicotinamide adenine dinucleotide - reduced + Trans-3-cis-9-palmitoleoyl-[acyl-carrier protein] → Cis-hexadec-9-enoyl-[acyl-carrier protein] (n-C16:1) + Nicotinamide adenine dinucleotide  (cytosol)
   Genes: WP_078317042.1

39. 3-oxoacyl-[acyl-carrier-protein] synthase (n-C18:1) (3OAS181), EC 2.3.1.179
   H+ + Cis-hexadec-9-enoyl-[acyl-carrier protein] (n-C16:1) + Malonyl-[acyl-carrier protein] → 3-oxo-cis-vacc-11-enoyl-[acyl-carrier protein] + Acyl carrier protein + CO2  (cytosol)
   Genes: WP_078316916.1 or WP_078317364.1 or WP_078317976.1

40. 3-oxoacyl-[acyl-carrier-protein] reductase (n-C18:1) (3OAR181), EC 1.1.1.100
   3-oxo-cis-vacc-11-enoyl-[acyl-carrier protein] + H+ + Nicotinamide adenine dinucleotide phosphate - reduced → (R)-3-hydroxy-cis-vacc-11-enoyl-[acyl-carrier protein] + Nicotinamide adenine dinucleotide phosphate  (cytosol)
   Genes: WP_078317434.1 or WP_078318465.1

41. 3-hydroxyacyl-[acyl-carrier-protein] dehydratase (n-C18:1) (3HAD181), EC 4.2.1.61
   (R)-3-hydroxy-cis-vacc-11-enoyl-[acyl-carrier protein] → H2O + Trans-3-cis-11-vacceoyl-[acyl-carrier protein]  (cytosol)
   Genes: WP_078318545.1

42. Enoyl-[acyl-carrier-protein] reductase (NADH) (n-C18:1) (EAR181x), EC 1.3.1.9
   H+ + Nicotinamide adenine dinucleotide - reduced + Trans-3-cis-11-vacceoyl-[acyl-carrier protein] → Nicotinamide adenine dinucleotide + Cis-octadec-11-enoyl-[acyl-carrier protein] (n-C18:1)  (cytosol)
   Genes: WP_078317042.1

43. Enoyl-[acyl-carrier-protein] reductase (NADPH) (n-C18:1) (EAR181y), EC 1.3.1.10
   H+ + Nicotinamide adenine dinucleotide phosphate - reduced + Trans-3-cis-11-vacceoyl-[acyl-carrier protein] → Nicotinamide adenine dinucleotide phosphate + Cis-octadec-11-enoyl-[acyl-carrier protein] (n-C18:1)  (cytosol)
   Genes: WP_078317042.1

44. Acyl-[acyl-carrier-protein] synthetase  (n-C16:0) (AACPS3), EC 6.2.1.20
   Acyl carrier protein + ATP + Hexadecanoate (n-C16:0) → AMP + Palmitoyl-ACP (n-C16:0ACP) + Diphosphate  (cytosol)
   Genes: WP_078317735.1

45. Acyl-[acyl-carrier-protein] synthetase  (n-C16:1) (AACPS4)
   Acyl carrier protein + ATP + Hexadecenoate (n-C16:1) → AMP + Cis-hexadec-9-enoyl-[acyl-carrier protein] (n-C16:1) + Diphosphate  (cytosol)
   Genes: WP_078317735.1

46. Acyl-[acyl-carrier-protein] synthetase  (n-C18:1) (AACPS5)
   Acyl carrier protein + ATP + Octadecenoate (n-C18:1) → AMP + Cis-octadec-11-enoyl-[acyl-carrier protein] (n-C18:1) + Diphosphate  (cytosol)
   Genes: WP_078317735.1

47. Acyl-[acyl-carrier-protein] synthetase  (n-C18:0) (AACPS6), EC 6.2.1.20
   Acyl carrier protein + ATP + Octadecanoate (n-C18:0) → AMP + Octadecanoyl-ACP (n-C18:0ACP) + Diphosphate  (cytosol)
   Genes: WP_078317735.1

48. Acyl-[acyl-carrier-protein] synthetase  (n-C12:0) (AACPS7), EC 6.2.1.
   Acyl carrier protein + ATP + Dodecanoate (n-C12:0) → AMP + Dodecanoyl-ACP (n-C12:0ACP) + Diphosphate  (cytosol)
   Genes: WP_078317735.1

49. Acyl-[acyl-carrier-protein] synthetase  (n-C10:0) (AACPS8), EC 6.2.1.20
   Acyl carrier protein + ATP + Decanoate (n-C10:0) → AMP + Decanoyl-ACP (n-C10:0ACP) + Diphosphate  (cytosol)
   Genes: WP_078317735.1

50. Acyl-[acyl-carrier-protein] synthetase  (n-C8:0) (AACPS9), EC 6.2.1.
   Acyl carrier protein + ATP + Octanoate (n-C8:0) → AMP + Octanoyl-ACP (n-C8:0ACP) + Diphosphate  (cytosol)
   Genes: WP_078317735.1

51. Enoyl-[acyl-carrier-protein] reductase (NADPH) (n-C16:1) (EAR161y), EC 1.3.1.10
   H+ + Nicotinamide adenine dinucleotide phosphate - reduced + Trans-3-cis-9-palmitoleoyl-[acyl-carrier protein] → Cis-hexadec-9-enoyl-[acyl-carrier protein] (n-C16:1) + Nicotinamide adenine dinucleotide phosphate  (cytosol)
   Genes: WP_078317042.1

52. Enoyl-[acyl-carrier-protein] reductase (NADPH) (n-C16:0) (EAR160y), EC 1.3.1.10
   H+ + Nicotinamide adenine dinucleotide phosphate - reduced + Trans-Hexadec-2-enoyl-[acyl-carrier protein] → Nicotinamide adenine dinucleotide phosphate + Palmitoyl-ACP (n-C16:0ACP)  (cytosol)
   Genes: WP_078317042.1

53. Enoyl-[acyl-carrier-protein] reductase (NADPH) (n-C14:0) (EAR140y), EC 2.3.1.86
   H+ + Nicotinamide adenine dinucleotide phosphate - reduced + Trans-Tetradec-2-enoyl-[acyl-carrier protein] → Myristoyl-ACP (n-C14:0ACP) + Nicotinamide adenine dinucleotide phosphate  (cytosol)
   Genes: WP_078317042.1

54. Enoyl-[acyl-carrier-protein] reductase (NADPH) (n-C12:0) (EAR120y), EC 2.3.1.86
   H+ + Nicotinamide adenine dinucleotide phosphate - reduced + Trans-Dodec-2-enoyl-[acyl-carrier protein] → Dodecanoyl-ACP (n-C12:0ACP) + Nicotinamide adenine dinucleotide phosphate  (cytosol)
   Genes: WP_078317042.1

55. Enoyl-[acyl-carrier-protein] reductase (NADPH) (n-C10:0) (EAR100y), EC 2.3.1.86
   H+ + Nicotinamide adenine dinucleotide phosphate - reduced + Trans-Dec-2-enoyl-[acyl-carrier protein] → Decanoyl-ACP (n-C10:0ACP) + Nicotinamide adenine dinucleotide phosphate  (cytosol)
   Genes: WP_078317042.1

56. Trans-2-decenoyl-ACP isomerase (T2DECAI)
   Trans-Dec-2-enoyl-[acyl-carrier protein] ⇌ Cis-dec-3-enoyl-[acyl-carrier protein] (n-C10:1)  (cytosol)

57. 3-oxoacyl-[acyl-carrier-protein] synthase (n-C12:1) (3OAS121), EC 2.3.1.41
   Cis-dec-3-enoyl-[acyl-carrier protein] (n-C10:1) + H+ + Malonyl-[acyl-carrier protein] → 3-oxo-cis-dodec-5-enoyl-[acyl-carrier protein] + Acyl carrier protein + CO2  (cytosol)
   Genes: WP_078316916.1 or WP_078317976.1

58. 3-oxoacyl-[acyl-carrier-protein] reductase (n-C12:1) (3OAR121), EC 1.1.1.100
   3-oxo-cis-dodec-5-enoyl-[acyl-carrier protein] + H+ + Nicotinamide adenine dinucleotide phosphate - reduced → (R)-3-hydroxy-cis-dodec-5-enoyl-[acyl-carrier protein] + Nicotinamide adenine dinucleotide phosphate  (cytosol)
   Genes: WP_078317434.1 or WP_078318465.1

59. 3-hydroxyacyl-[acyl-carrier-protein] dehydratase (n-C12:1) (3HAD121), EC 4.2.1.61
   (R)-3-hydroxy-cis-dodec-5-enoyl-[acyl-carrier protein] → H2O + Trans-3-cis-5-dodecenoyl-[acyl-carrier protein]  (cytosol)
   Genes: WP_078318545.1

60. Enoyl-[acyl-carrier-protein] reductase (NADH) (n-C12:1) (EAR121x), EC 1.3.1.9
   H+ + Nicotinamide adenine dinucleotide - reduced + Trans-3-cis-5-dodecenoyl-[acyl-carrier protein] → Cis-dodec-5-enoyl-[acyl-carrier protein] (n-C12:1) + Nicotinamide adenine dinucleotide  (cytosol)
   Genes: WP_078317042.1

61. 3-oxoacyl-[acyl-carrier-protein] synthase (n-C14:1) (3OAS141), EC 2.3.1.41
   Cis-dodec-5-enoyl-[acyl-carrier protein] (n-C12:1) + H+ + Malonyl-[acyl-carrier protein] → 3-oxo-cis-myristol-7-eoyl-[acyl-carrier protein] + Acyl carrier protein + CO2  (cytosol)
   Genes: WP_078316916.1 or WP_078317976.1

62. 3-oxoacyl-[acyl-carrier-protein] reductase (n-C14:1) (3OAR141), EC 1.1.1.100
   3-oxo-cis-myristol-7-eoyl-[acyl-carrier protein] + H+ + Nicotinamide adenine dinucleotide phosphate - reduced → (R)-3-hydroxy-cis-myristol-7-eoyl-[acyl-carrier protein] + Nicotinamide adenine dinucleotide phosphate  (cytosol)
   Genes: WP_078317434.1 or WP_078318465.1

63. 3-hydroxyacyl-[acyl-carrier-protein] dehydratase (n-C14:1) (3HAD141), EC 4.2.1.61
   (R)-3-hydroxy-cis-myristol-7-eoyl-[acyl-carrier protein] → H2O + Trans-3-cis-7-myristoleoyl-[acyl-carrier protein]  (cytosol)
   Genes: WP_078318545.1

64. Enoyl-[acyl-carrier-protein] reductase (NADH) (n-C14:1) (EAR141x), EC 1.3.1.9
   H+ + Nicotinamide adenine dinucleotide - reduced + Trans-3-cis-7-myristoleoyl-[acyl-carrier protein] → Nicotinamide adenine dinucleotide + Cis-tetradec-7-enoyl-[acyl-carrier protein] (n-C14:1)  (cytosol)
   Genes: WP_078317042.1

65. Enoyl-[acyl-carrier-protein] reductase (NADPH) (n-C14:1) (EAR141y), EC 1.3.1.10
   H+ + Nicotinamide adenine dinucleotide phosphate - reduced + Trans-3-cis-7-myristoleoyl-[acyl-carrier protein] → Nicotinamide adenine dinucleotide phosphate + Cis-tetradec-7-enoyl-[acyl-carrier protein] (n-C14:1)  (cytosol)
   Genes: WP_078317042.1

66. Enoyl-[acyl-carrier-protein] reductase (NADPH) (n-C12:1) (EAR121y), EC 1.3.1.10
   H+ + Nicotinamide adenine dinucleotide phosphate - reduced + Trans-3-cis-5-dodecenoyl-[acyl-carrier protein] → Cis-dodec-5-enoyl-[acyl-carrier protein] (n-C12:1) + Nicotinamide adenine dinucleotide phosphate  (cytosol)
   Genes: WP_078317042.1

67. Enoyl-[acyl-carrier-protein] reductase (NADPH) (n-C8:0) (EAR80y), EC 2.3.1.86
   H+ + Nicotinamide adenine dinucleotide phosphate - reduced + Trans-Oct-2-enoyl-[acyl-carrier protein] → Nicotinamide adenine dinucleotide phosphate + Octanoyl-ACP (n-C8:0ACP)  (cytosol)
   Genes: WP_078317042.1

68. Enoyl-[acyl-carrier-protein] reductase (NADPH) (n-C6:0) (EAR60y), EC 2.3.1.86
   H+ + Nicotinamide adenine dinucleotide phosphate - reduced + Trans-Hex-2-enoyl-[acyl-carrier protein] → Hexanoyl-ACP (n-C6:0ACP) + Nicotinamide adenine dinucleotide phosphate  (cytosol)
   Genes: WP_078317042.1

69. Enoyl-[acyl-carrier-protein] reductase (NADPH) (n-C4:0) (EAR40y), EC 2.3.1.86
   But-2-enoyl-[acyl-carrier protein] + H+ + Nicotinamide adenine dinucleotide phosphate - reduced → Butyryl-ACP (n-C4:0ACP) + Nicotinamide adenine dinucleotide phosphate  (cytosol)
   Genes: WP_078317042.1

70. D-alanine-D-alanine ligase (reversible) (ALAALAr), EC 6.3.2.4
   2 D-Alanine + ATP ⇌ ADP + D-Alanyl-D-alanine + H+ + Phosphate  (cytosol)
   Genes: WP_078318050.1

71. UDP-N-acetylmuramoyl-L-alanyl-D-glutamyl-meso-2,6-diaminopimeloyl-D-alanyl-D-alanine synthetase (UGMDDS), EC 6.3.2.10
   D-Alanyl-D-alanine + ATP + UDP-N-acetylmuramoyl-L-alanyl-D-gamma-glutamyl-meso-2,6-diaminopimelate → ADP + H+ + Phosphate + UDP-N-acetylmuramoyl-L-alanyl-D-glutamyl-meso-2,6-diaminopimeloyl-D-alanyl-D-alanine  (cytosol)
   Genes: WP_078317189.1 or WP_078317302.1

72. Phospho-N-acetylmuramoyl-pentapeptide-transferase (meso-2,6-diaminopimelate) (PAPPT3), EC 2.7.8.13
   Undecaprenyl phosphate + UDP-N-acetylmuramoyl-L-alanyl-D-glutamyl-meso-2,6-diaminopimeloyl-D-alanyl-D-alanine → Undecaprenyl-diphospho-N-acetylmuramoyl-L-alanyl-D-glutamyl-meso-2,6-diaminopimeloyl-D-alanyl-D-alanine + UMP  (cytosol)
   Genes: WP_078317301.1

73. UDP-N-acetylglucosamine-N-acetylmuramyl-(pentapeptide)pyrophosphoryl-undecaprenol N-acetylglucosamine transferase (UAGPT3), EC 2.4.1.227
   UDP-N-acetyl-D-glucosamine + Undecaprenyl-diphospho-N-acetylmuramoyl-L-alanyl-D-glutamyl-meso-2,6-diaminopimeloyl-D-alanyl-D-alanine → H+ + Undecaprenyl-diphospho-N-acetylmuramoyl-(N-acetylglucosamine)-L-ala-D-glu-meso-2,6-diaminopimeloyl-D-ala-D-ala + UDP  (cytosol)
   Genes: WP_078318077.1

74. Fatty-acid-CoA ligase (decanoate transport via vectoral Co-A coupling) (FACOAL100t2pp)
   ATP [cytosol] + Coenzyme A [cytosol] + Decanoate (n-C10:0) [periplasm] + H+ [periplasm] → AMP [cytosol] + Decanoyl-CoA (n-C10:0CoA) [cytosol] + H+ [cytosol] + Diphosphate [cytosol]
   Genes: WP_078316712.1 or WP_078316713.1 or WP_078316911.1

75. Fatty-acid-CoA thioesterase (decanoate) (FACOAE100), EC 3.1.2.2
   Decanoyl-CoA (n-C10:0CoA) + H2O → Coenzyme A + Decanoate (n-C10:0) + H+  (cytosol)
   Genes: WP_078317336.1

76. Fatty-acid-CoA ligase (dodecanoate transport via vectoral Co-A coupling) (FACOAL120t2pp)
   ATP [cytosol] + Coenzyme A [cytosol] + Dodecanoate (n-C12:0) [periplasm] + H+ [periplasm] → AMP [cytosol] + Dodecanoyl-CoA (n-C12:0CoA) [cytosol] + H+ [cytosol] + Diphosphate [cytosol]
   Genes: WP_078316712.1 or WP_078316713.1 or WP_078316911.1

77. Fatty-acid-CoA thioesterase (dodecanoate) (FACOAE120), EC 3.1.2.2
   Dodecanoyl-CoA (n-C12:0CoA) + H2O → Coenzyme A + Dodecanoate (n-C12:0) + H+  (cytosol)
   Genes: WP_078317336.1

78. Fatty-acid-CoA ligase (tetradecanoate transport via vectoral Co-A coupling) (FACOAL140t2pp)
   ATP [cytosol] + Coenzyme A [cytosol] + H+ [periplasm] + Tetradecanoate (n-C14:0) [periplasm] → AMP [cytosol] + H+ [cytosol] + Diphosphate [cytosol] + Tetradecanoyl-CoA (n-C14:0CoA) [cytosol]
   Genes: WP_078316712.1 or WP_078316713.1 or WP_078316911.1

79. Fatty-acid-CoA thioesterase (tetradecanoate) (FACOAE140), EC 3.1.2.2
   H2O + Tetradecanoyl-CoA (n-C14:0CoA) → Coenzyme A + H+ + Tetradecanoate (n-C14:0)  (cytosol)
   Genes: WP_078317336.1 or WP_078317684.1

80. Fatty-acid-CoA ligase (tetradecenoate transport via vectoral Co-A coupling) (FACOAL141t2pp)
   ATP [cytosol] + Coenzyme A [cytosol] + H+ [periplasm] + Tetradecenoate (n-C14:1) [periplasm] → AMP [cytosol] + H+ [cytosol] + Diphosphate [cytosol] + Tetradecenoyl-CoA (n-C14:1CoA) [cytosol]
   Genes: WP_078316713.1 or WP_078316911.1

81. Fatty-acid-CoA thioesterase (tetradecenoate) (FACOAE141)
   H2O + Tetradecenoyl-CoA (n-C14:1CoA) → Coenzyme A + H+ + Tetradecenoate (n-C14:1)  (cytosol)
   Genes: WP_078317336.1

82. Fatty-acid-CoA ligase (hexadecanoate transport via vectoral Co-A coupling) (FACOAL160t2pp)
   ATP [cytosol] + Coenzyme A [cytosol] + H+ [periplasm] + Hexadecanoate (n-C16:0) [periplasm] → AMP [cytosol] + H+ [cytosol] + Palmitoyl-CoA (n-C16:0CoA) [cytosol] + Diphosphate [cytosol]
   Genes: WP_078316712.1 or WP_078316713.1 or WP_078316911.1

83. Fatty-acid-CoA thioesterase (hexadecanoate) (FACOAE160), EC 3.1.2.22
   H2O + Palmitoyl-CoA (n-C16:0CoA) → Coenzyme A + H+ + Hexadecanoate (n-C16:0)  (cytosol)
   Genes: WP_078317336.1 or WP_078317684.1

84. Fatty-acid-CoA ligase (hexadecenoate transport via vectoral Co-A coupling) (FACOAL161t2pp)
   ATP [cytosol] + Coenzyme A [cytosol] + H+ [periplasm] + Hexadecenoate (n-C16:1) [periplasm] → AMP [cytosol] + H+ [cytosol] + Hexadecenoyl-CoA (n-C16:1CoA) [cytosol] + Diphosphate [cytosol]
   Genes: WP_078316713.1 or WP_078316911.1

85. Fatty-acid-CoA thioesterase (hexadecenoate) (FACOAE161)
   H2O + Hexadecenoyl-CoA (n-C16:1CoA) → Coenzyme A + H+ + Hexadecenoate (n-C16:1)  (cytosol)
   Genes: WP_078317336.1 or WP_078317684.1

86. Fatty-acid-CoA ligase (octadecanoate transport via vectoral Co-A coupling) (FACOAL180t2pp)
   ATP [cytosol] + Coenzyme A [cytosol] + H+ [periplasm] + Octadecanoate (n-C18:0) [periplasm] → AMP [cytosol] + H+ [cytosol] + Diphosphate [cytosol] + Stearoyl-CoA (n-C18:0CoA) [cytosol]
   Genes: WP_078316713.1 or WP_078316911.1

87. Fatty-acid-CoA thioesterase (octadecanoate) (FACOAE180), EC 3.1.2.2
   H2O + Stearoyl-CoA (n-C18:0CoA) → Coenzyme A + H+ + Octadecanoate (n-C18:0)  (cytosol)
   Genes: WP_078317336.1

88. Fatty-acid-CoA ligase (octadecenoate transport via vectoral Co-A coupling) (FACOAL181t2pp)
   ATP [cytosol] + Coenzyme A [cytosol] + H+ [periplasm] + Octadecenoate (n-C18:1) [periplasm] → AMP [cytosol] + H+ [cytosol] + Octadecenoyl-CoA (n-C18:1CoA) [cytosol] + Diphosphate [cytosol]
   Genes: WP_078316713.1 or WP_078316911.1

89. Fatty-acid-CoA thioesterase (octadecenoate) (FACOAE181)
   H2O + Octadecenoyl-CoA (n-C18:1CoA) → Coenzyme A + H+ + Octadecenoate (n-C18:1)  (cytosol)
   Genes: WP_078317336.1

90. Fatty-acid-CoA ligase (hexanoate transport via vectoral Co-A coupling) (FACOAL60t2pp)
   ATP [cytosol] + Coenzyme A [cytosol] + H+ [periplasm] + Hexanoate (n-C6:0) [periplasm] → AMP [cytosol] + H+ [cytosol] + Hexanoyl-CoA (n-C6:0CoA) [cytosol] + Diphosphate [cytosol]
   Genes: WP_078316712.1 or WP_078316713.1 or WP_078316911.1

91. Fatty-acid-CoA thioesterase (hexanoate) (FACOAE60)
   H2O + Hexanoyl-CoA (n-C6:0CoA) → Coenzyme A + H+ + Hexanoate (n-C6:0)  (cytosol)
   Genes: WP_078317336.1

92. Fatty-acid-CoA ligase (octanoate transport via vectoral Co-A coupling) (FACOAL80t2pp)
   ATP [cytosol] + Coenzyme A [cytosol] + H+ [periplasm] + Octanoate (n-C8:0) [periplasm] → AMP [cytosol] + H+ [cytosol] + Octanoyl-CoA (n-C8:0CoA) [cytosol] + Diphosphate [cytosol]
   Genes: WP_078316712.1 or WP_078316713.1 or WP_078316911.1

93. Fatty-acid-CoA thioesterase (octanoate) (FACOAE80)
   H2O + Octanoyl-CoA (n-C8:0CoA) → Coenzyme A + H+ + Octanoate (n-C8:0)  (cytosol)
   Genes: WP_078317336.1

94. Glucosamine-1-phosphate N-acetyltransferase (G1PACT), EC 2.3.1.157
   Acetyl-CoA + D-Glucosamine 1-phosphate → N-Acetyl-D-glucosamine 1-phosphate + Coenzyme A + H+  (cytosol)
   Genes: WP_078317494.1

95. UDP-N-acetylglucosamine diphosphorylase (UAGDP), EC 2.7.7.23
   N-Acetyl-D-glucosamine 1-phosphate + H+ + UTP → Diphosphate + UDP-N-acetyl-D-glucosamine  (cytosol)
   Genes: WP_078317494.1

96. UDP-N-acetylglucosamine 1-carboxyvinyltransferase (UAGCVT), EC 2.5.1.7
   Phosphoenolpyruvate + UDP-N-acetyl-D-glucosamine → Phosphate + UDP-N-acetyl-3-O-(1-carboxyvinyl)-D-glucosamine  (cytosol)
   Genes: WP_078317265.1

97. UDP-N-acetylenolpyruvoylglucosamine reductase (UAPGR), EC 1.3.1.98
   H+ + Nicotinamide adenine dinucleotide phosphate - reduced + UDP-N-acetyl-3-O-(1-carboxyvinyl)-D-glucosamine → Nicotinamide adenine dinucleotide phosphate + UDP-N-acetylmuramate  (cytosol)
   Genes: WP_078317647.1

98. UDP-N-acetylmuramoyl-L-alanine synthetase (UAMAS), EC 6.3.2.8
   L-Alanine + ATP + UDP-N-acetylmuramate → ADP + H+ + Phosphate + UDP-N-acetylmuramoyl-L-alanine  (cytosol)
   Genes: WP_078318051.1

99. UDP-N-acetylmuramoyl-L-alanyl-D-glutamate synthetase (UAMAGS), EC 6.3.2.9
   ATP + D-Glutamate + UDP-N-acetylmuramoyl-L-alanine → ADP + H+ + Phosphate + UDP-N-acetylmuramoyl-L-alanyl-D-glutamate  (cytosol)
   Genes: WP_078318477.1

100. UDP-N-acetylmuramoyl-L-alanyl-D-glutamyl-meso-2,6-diaminopimelate synthetase (UAAGDS), EC 6.3.2.13
   Meso-2,6-Diaminoheptanedioate + ATP + UDP-N-acetylmuramoyl-L-alanyl-D-glutamate → ADP + H+ + Phosphate + UDP-N-acetylmuramoyl-L-alanyl-D-gamma-glutamyl-meso-2,6-diaminopimelate  (cytosol)
   Genes: WP_078317303.1

101. Alpha-D-glucose cytidylyltransferase (G1PCTYT), EC 2.7.7.33
   CTP + D-Glucose 1-phosphate + H+ ⇌ Diphosphate + CDP-glucose  (cytosol)

102. CDP glucose 4 6 dehydratase (CDPGLC46DH), EC 4.2.1.45
   CDP-glucose → H2O + CDP-4-dehydro-6-deoxy-D-glucose  (cytosol)

103. CDP 4 dehydro 6 deoxyglucose reductase (CDP4D6DGLCRx)
   H+ + Nicotinamide adenine dinucleotide - reduced + CDP-4-dehydro-6-deoxy-D-glucose → H2O + Nicotinamide adenine dinucleotide + CDP-4-dehydro-3-6-dideoxy-D-glucose  (cytosol)

104. CDP abequose synthase (CDPABEQS)
   H+ + Nicotinamide adenine dinucleotide - reduced + CDP-4-dehydro-3-6-dideoxy-D-glucose → Nicotinamide adenine dinucleotide + CDP-abequose  (cytosol)

105. Abequosyl transferase (UDCPAT)
   CDP-abequose + Undecaprenyl diphosphate galactose-rhamnose-mannose → CDP + H+ + Undecaprenyl diphosphate galactose-rhamnose-mannose-abequose  (cytosol)

106. O-antigen Acetyl-Transferase (OACT)
   Acetyl-CoA + Undecaprenyl diphosphate galactose-rhamnose-mannose-abequose → Coenzyme A + Undecaprenyl diphosphate galactose-rhamnose-mannose-abequose-acetyl  (cytosol)

107. Glucose-1-phosphate thymidylyltransferase (G1PTT), EC 2.7.7.24
   DTTP + D-Glucose 1-phosphate + H+ → DTDPglucose + Diphosphate  (cytosol)
   Genes: WP_078317024.1

108. DTDPglucose 4,6-dehydratase (TDPGDH), EC 4.2.1.46
   DTDPglucose → DTDP-4-dehydro-6-deoxy-D-glucose + H2O  (cytosol)
   Genes: WP_078317221.1

109. DTDP-4-dehydrorhamnose 3,5-epimerase (TDPDRE), EC 5.1.3.13
   DTDP-4-dehydro-6-deoxy-D-glucose → DTDP-4-dehydro-6-deoxy-L-mannose  (cytosol)
   Genes: WP_078317023.1

110. DTDP-4-dehydrorhamnose reductase (TDPDRR), EC 1.1.1.133
   DTDP-4-dehydro-6-deoxy-L-mannose + H+ + Nicotinamide adenine dinucleotide phosphate - reduced → DTDP-L-rhamnose + Nicotinamide adenine dinucleotide phosphate  (cytosol)
   Genes: WP_078317025.1

111. Rhamnosyl transferase (UDCPRT)
   DTDP-L-rhamnose + Undecaprenyl diphosphate galactose → DTDP + H+ + Undecaprenyl diphosphate galactose-rhamnose  (cytosol)

112. Mannosyl transferase (UDCPMT)
   GDP-D-mannose + Undecaprenyl diphosphate galactose-rhamnose → GDP + H+ + Undecaprenyl diphosphate galactose-rhamnose-mannose  (cytosol)

113. UTP-glucose-1-phosphate uridylyltransferase (irreversible) (GALUi), EC 2.7.7.9
   D-Glucose 1-phosphate + H+ + UTP → Diphosphate + UDPglucose  (cytosol)
   Genes: WP_078317325.1

114. UDPglucose 6-dehydrogenase (UDPGD), EC 1.1.1.22
   H2O + 2 Nicotinamide adenine dinucleotide + UDPglucose → 3 H+ + 2 Nicotinamide adenine dinucleotide - reduced + UDP-D-glucuronate  (cytosol)
   Genes: WP_078317323.1

115. Glutamine-fructose-6-phosphate transaminase (GF6PTA), EC 2.6.1.16
   D-Fructose 6-phosphate + L-Glutamine → D-Glucosamine 6-phosphate + L-Glutamate  (cytosol)
   Genes: WP_078317321.1

116. Phosphoglucosamine mutase (PGAMT), EC 5.4.2.10
   D-Glucosamine 1-phosphate ⇌ D-Glucosamine 6-phosphate  (cytosol)
   Genes: WP_078317616.1

117. Glutamate racemase (GLUR), EC 5.1.1.3
   D-Glutamate ⇌ L-Glutamate  (cytosol)
   Genes: WP_078317982.1

118. Murein D,D-carboxypeptidase (murein5px4p) (periplasm) (MDDCP1ex), EC 3.4.16.4
   H2O + Two disacharide linked murein units, pentapeptide crosslinked tetrapeptide (A2pm->D-ala) (middle of chain) → D-Alanine + Two disacharide linked murein units, tetrapeptide corsslinked tetrapeptide (A2pm->D-ala) (middle of chain)  (extracellular space)
   Genes: WP_078318617.1

119. Murein D,D-carboxypeptidase (murein5px4px4p) (periplasm) (MDDCP2ex), EC 3.4.16.4
   H2O + Three disacharide linked murein units (pentapeptide crosslinked tetrapeptide (A2pm->D-ala) tetrapeptide corsslinked tetrapeptide (A2pm->D-ala)) (middle of chain) → D-Alanine + Three disacharide linked murein units (tetrapeptide crosslinked tetrapeptide (A2pm->D-ala) & tetrapeptide corsslinked tetrapeptide (A2pm->D-ala)) (middle of chain)  (extracellular space)
   Genes: WP_078318617.1

120. Murein D,D-carboxypeptidase (murein5p5p) (periplasm) (MDDCP3ex), EC 3.4.16.4
   H2O + Two linked disacharide pentapeptide murein units (uncrosslinked, middle of chain) → D-Alanine + Two linked disacharide pentapeptide and tetrapeptide murein units (uncrosslinked, middle of chain)  (extracellular space)
   Genes: WP_078318617.1

121. Murein D,D-carboxypeptidase (murein5p4p) (periplasm) (MDDCP4ex), EC 3.4.16.4
   H2O + Two linked disacharide pentapeptide and tetrapeptide murein units (uncrosslinked, middle of chain) → D-Alanine + Two linked disacharide tetrapeptide murein units (uncrosslinked, middle of chain)  (extracellular space)
   Genes: WP_078318617.1

122. Murein D,D-carboxypeptidase (murein5p3p) (periplasm) (MDDCP5ex), EC 3.4.16.4
   H2O + Two linked disacharide pentapeptide and tripeptide murein units (uncrosslinked, middle of chain) → D-Alanine + Two linked disacharide tetrapeptide and tripeptide murein units (uncrosslinked, middle of chain)  (extracellular space)
   Genes: WP_078318617.1

123. Myo-inositol 1-phosphatase (MI1PP), EC 3.1.3.25
   H2O + 1D-myo-Inositol 1-phosphate → Myo-Inositol + Phosphate  (cytosol)
   Genes: WP_078318115.1

124. Undecaprenyl-diphosphatase (UDCPDP)
   H2O + Undecaprenyl diphosphate → H+ + Phosphate + Undecaprenyl phosphate  (cytosol)
   Genes: WP_078316754.1

125. Undecaprenol-phosphate galactosephosphotransferase (UDCPGT)
   2 H+ + Undecaprenyl phosphate + UDPgalactose → UMP + Undecaprenyl diphosphate galactose  (cytosol)